Lysosome - Sphingomonas abietis
KEGG pathway sabi04142
Organism: Sphingomonas abietis (Prokaryotes > Bacteria > Alphaproteobacteria > Sphingomonas)
Genes are placed on KEGG's reference pathway by orthology. The organism may not use every step.
Class: Cellular Processes > Transport and catabolism

Genes
* PBT88_01930: formylglycine-generating enzyme family protein [K13444; EC 1.8.3.7]
* PBT88_01105: TMEM175 family protein [K24915]
* PBT88_08610: TMEM175 family protein [K24915]
* PBT88_16930: TMEM175 family protein [K24915]
* PBT88_12445: alpha-L-fucosidase [K01206; EC 3.2.1.51]
* PBT88_17075: family 20 glycosylhydrolase [K12373; EC 3.2.1.52]
